Organism: Pedobacter westerhofensis. Proteins placed by automatic annotation (unreviewed entries).

Sub-pathway: D-xylulose 5-phosphate from L-arabinose (bacterial route)
Step 1 of 3: L-arabinose isomerase (EC 5.3.1.4). Genes: araA (SAMN06265348_105374, A0A521DH56)
  beta-L-arabinopyranose = L-ribulose [RHEA:14821]

Pathway: L-arabinose degradation via L-ribulose (carbohydrate degradation) in Pedobacter westerhofensis.
